Iron-sulfur cluster biosynthesis in Comamonas terrigena

Class: Cofactor biosynthesis. Proteins placed by automatic annotation (unreviewed entries).

Member: cysteine desulfurase (EC 2.8.1.7). Genes: iscS (CRM82_12445, A0A2A7UVN0)
  (sulfur carrier)-H + L-cysteine = (sulfur carrier)-SH + L-alanine [RHEA:43892]
